Organism: Streptomyces davaonensis JCM 4913. Proteins placed by automatic annotation (unreviewed entries).

Other members. Genes: shc (BN159_1597, K4QT88)

Pathway: hopanoid biosynthesis (secondary metabolite biosynthesis) in Streptomyces davaonensis JCM 4913.
